1805475.3 (emmamglass/ProbioticsAndWomensHealth): Thiamine metabolism
Organism: Bacillus massilinigeriensis
7 reactions and 10 genes.
The model file names no subsystems; reactions are grouped by the subsystem or pathway that their identifiers have in BiGG, VMH, KEGG or MetaCyc, so a group may be only a fragment of its pathway.
Identifiers like bmet:BMMGA3_11390 are KEGG genes, often of other species, which seem to stand in for this genome's matching genes.

- Pyruvate + H+ + Glyceraldehyde3-phosphate -> CO2 + 1-deoxy-D-xylulose5-phosphate in the cytosol. 1-Deoxy-D-Xylulose-5-Phosphate Synthase (EC 2.2.1.7), encoded by bmet:BMMGA3_11390.
- 4-Methyl-5--2-hydroxyethyl-thiazole + ATP <-> 4-Methyl-5--2-phosphoethyl-thiazole + ADP + H+ in the cytosol. Hydroxyethylthiazole Kinase (EC 2.7.1.50), encoded by cure:CUREO_0492.
- Thiamine phosphate + H2O -> Thiamin + Phosphate + H+ in the cytosol. Rxnqt-4191.D (EC 3.1.3.-, 3.1.3.100, 3.1.3.2), encoded by bon:A361_20250 or psuu:Psuf_007680 or bon:A361_09445 or llm:llmg_1854 or pasa:BAOM_3586.
- ATP + Thiamin <-> AMP + TPP + H+ in the cytosol. Thiamine Pyrophosphokinase (EC 2.7.6.2), encoded by bmet:BMMGA3_05910.
- H2O + TPP <-> Phosphate + H+ + Thiamine phosphate in the cytosol. Thiamin Diphosphate Phosphohydrolase (EC 3.6.1.15), encoded by psuu:Psuf_007680 or bon:A361_09445.
- ADP + Thiamine phosphate -> ATP + Thiamin in the cytosol. ATP:thiamine phosphotransferase (EC 2.7.1.89), encoded by hpaz:K756_01405.
- ATP + Thiamine phosphate -> ADP + TPP in the cytosol. ATP:thiamin-phosphate phosphotransferase (EC 2.7.4.16), encoded by asoc:CB4_04148.

Genes: bon:A361_20250, psuu:Psuf_007680, bon:A361_09445, llm:llmg_1854, pasa:BAOM_3586, bmet:BMMGA3_05910, bmet:BMMGA3_11390, hpaz:K756_01405, asoc:CB4_04148, cure:CUREO_0492